Protein lipoylation via endogenous pathway in Pleurotus ostreatus

Class: Protein modification. Proteins placed by automatic annotation (unreviewed entries).

Sub-pathway: protein N(6)-(lipoyl)lysine from octanoyl-[acyl-carrier-protein]
Step 2 of 2: lipoyl synthase (EC 2.8.1.8). Genes: PC9H_003775 (A0A8H7DYB1)
  [[Fe-S] cluster scaffold protein carrying a second [4Fe-4S](2+) cluster] + N(6)-octanoyl-L-lysyl-[protein] + 2 oxidized [2Fe-2S]-[ferredoxin] + 2 S-adenosyl-L-methionine + 4 H(+) = [[Fe-S] cluster scaffold protein] + N(6)-[(R)-dihydrolipoyl]-L-lysyl-[protein] + 4 Fe(3+) + 2 hydrogen sulfide + 2 5'-deoxyadenosine + 2 L-methionine + 2 reduced [2Fe-2S]-[ferredoxin] [RHEA:16585]

Not placed at a step:
Other members. Genes: PC9H_004067 (A0A8H6ZZK3)
